Pathway: Pentose and glucuronate interconversions - Pseudomonas kribbensis
KEGG pathway pke00040
Organism: Pseudomonas kribbensis (Prokaryotes > Bacteria > other Gammaproteobacteria > Pseudomonas)
Projected from a reference pathway through KEGG orthologs, so not all of it need apply to this organism.
Only part of this genome's gene assignments is listed here.
Class: Metabolism > Carbohydrate metabolism

Reactions:
* UDP-glucose <=> UDP-glucuronate. UDP-glucose + H2O + 2 NAD+ <=> UDP-glucuronate + 2 NADH + 2 H+ (R00286, EC 1.1.1.22). Catalysed by UDPglucose 6-dehydrogenase: DLD99_10785, DLD99_14990.
* D-Xylulose <=> D-Xylulose 5-phosphate. ATP + D-Xylulose <=> ADP + D-Xylulose 5-phosphate (R01639, EC 2.7.1.17). Catalysed by xylulokinase: xylB (DLD99_13830).
* D-Glucose 1-phosphate => UDP-glucose. UTP + D-Glucose 1-phosphate <=> Diphosphate + UDP-glucose (R00289, EC 2.7.7.9). Catalysed by UTP--glucose-1-phosphate uridylyltransferase: galU (DLD99_15315), galU (DLD99_19160).
* 2,5-Dioxopentanoate => 2-Oxoglutarate. 2,5-Dioxopentanoate + NADP+ + H2O <=> 2-Oxoglutarate + NADPH + H+ (R00264, EC 1.2.1.26). Catalysed by 2,5-dioxopentanoate dehydrogenase: DLD99_12285, DLD99_16290.
* D-Ribulose 5-phosphate <=> D-Xylulose 5-phosphate (R01529, EC 5.1.3.1). Catalysed by ribulose-phosphate 3-epimerase: DLD99_26130.
* D-Ribulose 1-phosphate <=> Glycerone phosphate + Glycolaldehyde (R12696, EC 4.1.2.17). Catalysed by L-fuculose-phosphate aldolase: DLD99_07280.
